A KEGG organism pathway
Organism: Glutamicibacter creatinolyticus (Prokaryotes > Bacteria > Actinomycetota > Glutamicibacter)
Projected from a reference pathway through KEGG orthologs, so not all of it need apply to this organism.

Reaction sequence 1 (genes listed for only part of it):
1) Nitrate <=> Nitrite. Nitrite + Acceptor + H2O <=> Nitrate + Reduced acceptor (R00798, EC 1.7.99.-). Catalysed by nitrate reductase / nitrite oxidoreductase, alpha subunit: GcLGCM259_0365; nitrate reductase / nitrite oxidoreductase, beta subunit: narH (GcLGCM259_0364); nitrate reductase gamma subunit: GcLGCM259_0362.
2) Nitrite => Nitric oxide. Nitric oxide + H2O + Ferricytochrome c <=> Nitrite + Ferrocytochrome c + H+ (R00783, EC 1.7.2.1). Catalysed by nitrite reductase (NO-forming): aniA (GcLGCM259_1878). Alternatively: Nitric oxide + H2O + Oxidized azurin <=> Nitrite + Reduced azurin + H+ (R00785, EC 1.7.2.1). Catalysed by nitrite reductase (NO-forming): aniA.
3) Nitric oxide => Nitrous oxide. Reaction R00294. No gene is listed for this step.
4) Nitrous oxide => Nitrogen. Reaction R02804. No gene is listed for this step.

Further reactions:
Nitrate => Nitrite. Nitrate + Hydroquinone <=> Nitrite + Quinone + H2O (R09497, EC 1.7.5.1). Catalysed by nitrate reductase / nitrite oxidoreductase, alpha subunit: GcLGCM259_0365; nitrate reductase / nitrite oxidoreductase, beta subunit: narH; nitrate reductase gamma subunit: GcLGCM259_0362.
Ammonia => L-Glutamine. ATP + L-Glutamate + Ammonia <=> ADP + Orthophosphate + L-Glutamine (R00253, EC 6.3.1.2). Catalysed by glutamine synthetase: glnA_1 (GcLGCM259_1823), GcLGCM259_1826.
L-Glutamate <=> Ammonia. L-Glutamate + NAD+ + H2O <=> 2-Oxoglutarate + Ammonia + NADH + H+ (R00243, EC 1.4.1.2). Catalysed by glutamate dehydrogenase: gdh (GcLGCM259_1859).
L-Glutamate <=> Ammonia. L-Glutamate + NADP+ + H2O <=> 2-Oxoglutarate + Ammonia + NADPH + H+ (R00248, EC 1.4.1.13, 1.4.1.4). Catalysed by glutamate dehydrogenase (NADP+): GcLGCM259_2212; glutamate synthase (NADPH) large chain: GcLGCM259_1719; glutamate synthase (NADPH) small chain: gltB_1 (GcLGCM259_1718).
L-Glutamine => L-Glutamate. 2 L-Glutamate + NADP+ <=> L-Glutamine + 2-Oxoglutarate + NADPH + H+ (R00114, EC 1.4.1.13). Catalysed by glutamate synthase (NADPH) large chain: GcLGCM259_1719; glutamate synthase (NADPH) small chain: gltB_1.
CO2 => HCO3-. HCO3- + H+ <=> CO2 + H2O (R10092, EC 4.2.1.1). Catalysed by carbonic anhydrase: GcLGCM259_0146, GcLGCM259_0606.
2-Nitropropane => Nitrite. Ethylnitronate + Oxygen + Reduced FMN <=> Acetaldehyde + Nitrite + FMN + H2O (R00025, EC 1.13.12.16). Catalysed by nitronate monooxygenase: GcLGCM259_0093.

Other genes on the map:
GcLGCM259_0366: MFS transporter [K02575]

Name of this pathway: Nitrogen metabolism - Glutamicibacter creatinolyticus
KEGG pathway gcr00910
Class: Metabolism > Energy metabolism
